Organism: Tetradesmus obliquus. Proteins placed by automatic annotation (unreviewed entries).

Sub-pathway: sulfite from sulfate
Step 2 of 3: adenylyl-sulfate kinase (EC 2.7.1.25). Genes: BQ4739_LOCUS15570 (A0A383WDF7)
  adenosine 5'-phosphosulfate + ATP = 3'-phosphoadenylyl sulfate + ADP + H(+) [RHEA:24152]

Pathway: hydrogen sulfide biosynthesis (sulfur metabolism) in Tetradesmus obliquus.
